Path2Models BMID000000141814: Stilbenoid, diarylheptanoid and gingerol biosynthesis
Organism: Trypanosoma brucei brucei (strain 927/4 GUTat10.1)
1 reaction and 1 gene.
The model assigns no subsystems; reactions are grouped by the KEGG pathway of their KEGG reaction, so a group may be only a fragment of its pathway. Arrows are two-way because the pipeline did not curate directions.

reaction | equation | compartment | EC | gene rule | PMID
MNXR59619_i: R04257 | piceatannol <-> trans-resveratrol | intracellular | 1.14.-.- | Tb927_3_680 | -